A KEGG organism pathway
Organism: Leptidea sinapis (Wood White) (Eukaryotes > Animals > Insects > Lepidoptera)
Derived from the reference map by orthology, which does not show that the pathway is active here.

Interactions and regulation (reference wiring, genes placed by orthology)
* babo activates Smox.
* ADP activates Lkb1.
* Lkb1 activates AMPKalpha/alc/126968912 [PRKAG] and foxo by phosphorylation.
* AMPKalpha/alc/126968912 [PRKAG] activates foxo by phosphorylation.
* AMP activates Lkb1.
* Med activates Smox.
* bsk activates foxo by phosphorylation.
* nmo inhibits foxo by phosphorylation.
* homer indirectly activates Pi3K92E/Pi3K21B.
* Pi3K92E/Pi3K21B activates Phosphatidylinositol-3,4,5-trisphosphate.
* Phosphatidylinositol-3,4,5-trisphosphate activates Pdk1.
* Pdk1 activates IKKbeta and Akt by phosphorylation.
* Akt activates IKKbeta by phosphorylation.
* Akt inhibits foxo by phosphorylation.
* IKKbeta inhibits foxo by phosphorylation.
* IKKbeta inhibits Pten.
* Pten inhibits Phosphatidylinositol-3,4,5-trisphosphate by dephosphorylation.
* dco activates foxo by phosphorylation.
* P38mapk activates foxo by phosphorylation.
* Cdk2 inhibits foxo by phosphorylation.
* Art1 activates foxo by methylation.
* Usp7/126969549 [USP7] inhibits foxo.
* foxo induces expression of CycB/CycB3, cycD, CycG, polo/SAK, Gadd45/126978538 [GADD45], BNIP3, Atg12, Atg8, Cat group (Cat, 126973105 [katE], 126975676 [katE], 126975677 [katE]), Sod2, 126969979 [pckA], G6P and 126976620 [FBXO25_32].
* Egfr activates drk.
* drk activates Sos.
* Sos activates Ras85D.
* Ras85D activates raf.
* raf activates Dsor1 by phosphorylation.
* Dsor1 activates rl by phosphorylation.
* rl inhibits foxo by phosphorylation.

Genes
* babo (126978849): TGF-beta receptor type-1 [K04674; EC 2.7.11.30]
* Med (126970407): mothers against decapentaplegic homolog 4 [K04501]
* Smox (126968324): mothers against decapentaplegic homolog 3 [K23605]
* Lkb1 (126968210): serine/threonine-protein kinase STK11 isoform X1 [K07298; EC 2.7.11.1]
* AMPKalpha (126966804): 5'-AMP-activated protein kinase catalytic subunit alpha-2 [K07198; EC 2.7.11.31]
* alc (126965464): 5'-AMP-activated protein kinase subunit beta-1 [K07199]
* 126968912: 5'-AMP-activated protein kinase subunit gamma-2-like [K07200]
* nmo (126974866): LOW QUALITY PROTEIN: serine/threonine-protein kinase NLK [K04468; EC 2.7.11.24]
* nej (126977146): histone acetyltransferase p300-like [K04498; EC 2.3.1.48]
* Usp7 (126969527): ubiquitin carboxyl-terminal hydrolase 7-like isoform X1 [K11838; EC 3.4.19.12]
* 126969549: ubiquitin carboxyl-terminal hydrolase 7-like isoform X1 [K11838; EC 3.4.19.12]
* bsk (126965302): stress-activated protein kinase JNK isoform X1 [K04440; EC 2.7.11.24]
* InR (126966639): insulin-like receptor [K05087; EC 2.7.10.1]
* 126966803: insulin-like peptide receptor [K05087; EC 2.7.10.1]
* Ilp3 (126967259): insulin-related peptide 2 [K04526]
* 126977031: bombyxin A-1 homolog [K04526]
* Pi3K92E (126970529): phosphatidylinositol 4,5-bisphosphate 3-kinase catalytic subunit delta isoform [K00922; EC 2.7.1.153]
* Pi3K21B (126965472): phosphatidylinositol 3-kinase regulatory subunit gamma [K02649]
* Pdk1 (126970152): 3-phosphoinositide-dependent protein kinase 1 [K06276; EC 2.7.11.1]
* IKKbeta (126974263): inhibitor of nuclear factor kappa-B kinase subunit beta [K07209; EC 2.7.11.10]
* Pten (126973883): phosphatidylinositol 3,4,5-trisphosphate 3-phosphatase and dual-specificity protein phosphatase PTEN [K01110; EC 3.1.3.16, 3.1.3.48, 3.1.3.67]
* Akt (126971781): RAC serine/threonine-protein kinase isoform X1 [K04456; EC 2.7.11.1]
* foxo (126967181): forkhead box protein O [K09408]
* homer (126968411): homer protein homolog 2 [K15010]
* dco (126969826): casein kinase I [K08960; EC 2.7.11.1]
* Egfr (126978837): epidermal growth factor receptor isoform X1 [K04361; EC 2.7.10.1]
* drk (126969605): growth factor receptor-bound protein 2 [K04364]
* Sos (126974687): protein son of sevenless [K03099]
* Ras85D (126965333): GTPase HRas [K07827]
* raf (126964496): raf homolog serine/threonine-protein kinase Raf isoform X1 [K04365; EC 2.7.11.1]
* Dsor1 (126967015): dual specificity mitogen-activated protein kinase kinase dSOR1 [K04368; EC 2.7.12.2]
* rl (126974872): mitogen-activated protein kinase 1 [K04371; EC 2.7.11.24]
* P38mapk (126977284): mitogen-activated protein kinase p38b-like isoform X1 [K04441; EC 2.7.11.24]
* Cdk2 (126974467): cyclin-dependent kinase 2-like [K02206; EC 2.7.11.22]
* Art1 (126965906): protein arginine N-methyltransferase 1 [K11434; EC 2.1.1.319]
* Foxg1 (126967906): fork head domain transcription factor slp2-like [K09385]
* 126967911: fork head domain transcription factor slp2-like [K09385]
* CycB (126966323): G2/mitotic-specific cyclin-B2 [K21770]
* CycB3 (126969143): G2/mitotic-specific cyclin-B3 isoform X1 [K21771]
* cycD (126970563): G1/S-specific cyclin-D2-like [K10151]
* CycG (126977700): cyclin G [K10146]
* polo (126966116): serine/threonine-protein kinase polo isoform X1 [K06631; EC 2.7.11.21]
* SAK (126966925): serine/threonine-protein kinase PLK4 [K08863; EC 2.7.11.21]
* Gadd45 (126968432): uncharacterized protein LOC126968432 [K04402]
* 126978538: uncharacterized protein LOC126978538 [K04402]
* BNIP3 (126974217): BCL2/adenovirus E1B 19 kDa protein-interacting protein 3 [K15464]
* Atg12 (126979185): autophagy protein 12-like [K08336]
* Atg8 (126965138): gamma-aminobutyric acid receptor-associated protein [K08341]
* 126973105: catalase-like [K03781; EC 1.11.1.6]
* 126975676: catalase-like [K03781; EC 1.11.1.6]
* 126975677: catalase-like [K03781; EC 1.11.1.6]
* Cat (126978726): catalase [K03781; EC 1.11.1.6]
* Sod2 (126966015): superoxide dismutase [Mn], mitochondrial [K04564; EC 1.15.1.1]
* 126969979: phosphoenolpyruvate carboxykinase [GTP]-like isoform X1 [K01596; EC 4.1.1.32]
* G6P (126968518): glucose-6-phosphatase catalytic subunit 1 [K01084; EC 3.1.3.9]
* 126976620: F-box only protein 32 isoform X1 [K10305]

Name of this pathway: FoxO signaling pathway - Leptidea sinapis (Wood White)
KEGG pathway lsin04068
Class: Environmental Information Processing > Signal transduction

The forkhead box O (FOXO) family of transcription factors regulates the expression of genes in cellular physiological events including apoptosis, cell-cycle control, glucose metabolism, oxidative stress resistance, and longevity. A central regulatory mechanism of FOXO proteins is phosphorylation by the serine-threonine kinase Akt/protein kinase B (Akt/PKB), downstream of phosphatidylinositol 3-kinase (PI3K), in response to insulin or several growth factors. Phosphorylation at three conserved residues results in the export of FOXO proteins from the nucleus to the cytoplasm, thereby decreasing expression of FOXO target genes. In contrast, the stress-activated c-Jun N-terminal kinase (JNK) and the energy sensing AMP-activated protein kinase (AMPK), upon oxidative and nutrient stress stimuli phosphorylate and activate FoxOs. Aside from PKB, JNK and AMPK, FOXOs are regulated by multiple players through several post-translational modifications, including phosphorylation, but also acetylation, methylation and ubiquitylation.
